AMP biosynthesis via salvage pathway in Cyanobacterium aponinum PCC 10605

Class: Purine metabolism. Proteins placed by automatic annotation (unreviewed entries).

Sub-pathway: AMP from ADP
Step 1 of 1: adenylate kinase (EC 2.7.4.3). Genes: adk (Cyan10605_0506, K9Z2P9)
  AMP + ATP = 2 ADP [RHEA:12973]

Sub-pathway: AMP from adenine
Step 1 of 1: adenine phosphoribosyltransferase (EC 2.4.2.7). Genes: apt (Cyan10605_0105, K9YZD2)
  AMP + diphosphate = 5-phospho-alpha-D-ribose 1-diphosphate + adenine [RHEA:16609]
